Organism: Triticum dicoccoides
Source: MapMan bin assignment (PLAZA 5.0)

Genes assigned to this bin (36):
- LOC119289708 (chlorophyll a-b binding protein of LHCII type 1-like)
- LOC119292386 (chlorophyll a-b binding protein of LHCII type 1-like)
- LOC119302618 (chlorophyll a-b binding protein, chloroplastic)
- LOC119302819 (chlorophyll a-b binding protein of LHCII type 1-like)
- LOC119311303 (chlorophyll a-b binding protein, chloroplastic)
- LOC119312336 (chlorophyll a-b binding protein of LHCII type 1-like)
- LOC119312339 (chlorophyll a-b binding protein of LHCII type 1)
- LOC119314981 (chlorophyll a-b binding protein of LHCII type 1-like)
- LOC119323190 (chlorophyll a-b binding protein of LHCII type 1-like)
- LOC119323998 (chlorophyll a-b binding protein of LHCII type 1-like)
- LOC119327345 (chlorophyll a-b binding protein of LHCII type 1-like)
- LOC119328624 (chlorophyll a-b binding protein of LHCII type 1-like)
- LOC119348747 (chlorophyll a-b binding protein of LHCII type 1-like)
- LOC119349326 (chlorophyll a-b binding protein of LHCII type 1-like)
- LOC119349604 (chlorophyll a-b binding protein, chloroplastic)
- LOC119349715 (chlorophyll a-b binding protein of LHCII type III, chloroplastic)
- LOC119354143 (chlorophyll a-b binding protein of LHCII type III, chloroplastic-like)
- TRIDC1AG045580
- TRIDC1AG054270
- TRIDC1AG059440
- TRIDC1BG051570
- TRIDC1BG062110
- TRIDC1BG068400
- TRIDC5AG065120
- TRIDC5BG055540
- TRIDC5BG070050
- TRIDC6AG011950
- TRIDC6AG012020
- TRIDC6AG012030
- TRIDC6AG012040
- TRIDC6AG012050
- TRIDC6BG017320
- TRIDC6BG017390
- TRIDC6BG017400
- TRIDC7AG024780
- TRIDC7BG015270

MapMan bin: Photosynthesis > photophosphorylation > photosystem II > LHC-II complex > component LHCb1/2/3
Identifier: 1.1.1.1.1
Parent bin: Photosynthesis > photophosphorylation > photosystem II > LHC-II complex
